Organism: Oryza nivara

Inferred computationally, by protein orthology, from the curated rice pathway; names of forms and residue numbers follow that pathway's proteins.

Steps in order:

Reaction 1: Xylose isomerase
Inputs: D-xylose
Outputs: D-xylulose
Compartment: cytosol
Catalysed by: ONIVA07G25360, xylose isomerase activity (EC 5.3.1.5)
Where:
  D-xylose = aldehydo-D-xylose
Leads to: step 2

Reaction 2: Xylulokinase
Inputs: ATP + D-xylulose
Outputs: ADP + D-xylulose 5-phosphate + H+
Compartment: cytosol
Catalysed by: xylulokinase, D-xylulokinase activity (EC 2.7.1.17)
Where:
  xylulokinase = any of ONIVA07G23560, ONIVA03G07520

Members (3): ONIVA03G07520, ONIVA07G23560, ONIVA07G25360

These steps make up the pathway: Xylose degradation
Plant Reactome R-ONI-1119451

Part of: Carbohydrate metabolism